Organism: Panicum hallii ("FIL2")

Inferred computationally, by protein orthology, from the curated rice pathway; names of forms and residue numbers follow that pathway's proteins.

Steps in order:

Reaction 1: L-canaline+carbamoyl-phosphate->O-ureidohomoserine+phosphate
Equation: L-canaline + CAP => O-ureidohomoserine + Pi
Location: cytosol
Enzyme or catalyst: Ornithine carbamoyltransferase, ornithine carbamoyltransferase activity (EC 2.1.3.3)
Where:
  CAP = carbamoyl phosphate(2-)
  Ornithine carbamoyltransferase = any of GQ55_6G089500, GQ55_1G356400
Next: step 2

Reaction 2: O-ureidohomoserine+L-aspartate+ATP->canavaninosuccinate+AMP+diphosphate
Equation: O-ureidohomoserine + L-Asp + ATP => canavaninosuccinate + AMP + PPi
Location: cytosol
Enzyme or catalyst: GQ55_3G061600, argininosuccinate synthase activity (EC 6.3.4.5)
Where:
  L-Asp = L-aspartate(1-)

Members (3): GQ55_1G356400, GQ55_3G061600, GQ55_6G089500

Name of the pathway: Canavanine biosynthesis
Plant Reactome R-PHA-1119444; GO: amino acid biosynthetic process (GO:0008652)

Parent pathway: Amino acid biosynthesis